# Protein biosynthesis > organelle machinery > plastidial ribosome biogenesis > rRNA maturation > 23S-rRNA maturation helicase (RH39)

Organism: Manihot esculenta
Source: MapMan bin assignment (MapMan store resource 540)

Genes assigned to this bin (1):
- LOC110609432 (DEAD-box ATP-dependent RNA helicase 39)

Identifier: 17.6.2.1.1
Parent bin: Protein biosynthesis > organelle machinery > plastidial ribosome biogenesis > rRNA maturation
